Organism: Malus domestica
Source: MapMan bin assignment (PLAZA 5.0)

Genes assigned to this bin (2):
- MD11G1146800
- MD03G1126500

MapMan bin: Cell wall organisation > hemicellulose > xylan > biosynthesis > glucuronosyltransferase activities > glucuronoxylan glucuronosyltransferase (IRX7)
Identifier: 21.2.2.1.2.2
Parent bin: Cell wall organisation > hemicellulose > xylan > biosynthesis > glucuronosyltransferase activities
